Organism: Actinomadura spongiicola. Proteins placed by automatic annotation (unreviewed entries).

Sub-pathway: D-glyceraldehyde 3-phosphate and glycerone phosphate from D-glucose
Step 2 of 4: glucose-6-phosphate isomerase (EC 5.3.1.9). Genes: pgi (D0T12_26620, A0A372GBD2)
  alpha-D-glucose 6-phosphate = beta-D-fructose 6-phosphate [RHEA:11816]
Step 3 of 4: diphosphate--fructose-6-phosphate 1-phosphotransferase (EC 2.7.1.90). Genes: pfp (D0T12_10225, A0A372GJ46)
  beta-D-fructose 6-phosphate + diphosphate = beta-D-fructose 1,6-bisphosphate + phosphate + H(+) [RHEA:13613]
Step 4 of 4: fructose-bisphosphate aldolase (EC 4.1.2.13). Genes: D0T12_00155 (A0A372GMY9)
  beta-D-fructose 1,6-bisphosphate = D-glyceraldehyde 3-phosphate + dihydroxyacetone phosphate [RHEA:14729]

Sub-pathway: D-glyceraldehyde 3-phosphate from glycerone phosphate
Step 1 of 1: triose-phosphate isomerase (EC 5.3.1.1). Genes: tpiA (D0T12_17955, A0A372GFC5)
  D-glyceraldehyde 3-phosphate = dihydroxyacetone phosphate [RHEA:18585]

Sub-pathway: pyruvate from D-glyceraldehyde 3-phosphate
Step 2 of 5: phosphoglycerate kinase (EC 2.7.2.3). Genes: pgk (D0T12_17960, A0A372GFA1)
  (2R)-3-phosphoglycerate + ATP = (2R)-3-phospho-glyceroyl phosphate + ADP [RHEA:14801]
Step 3 of 5: phosphoglycerate mutase (2,3-diphosphoglycerate-dependent) (EC 5.4.2.11); phosphoglycerate mutase (2,3-diphosphoglycerate-independent) (EC 5.4.2.12). Genes: gpmA (D0T12_22035, A0A372GEA2)
  (2R)-2-phosphoglycerate = (2R)-3-phosphoglycerate [RHEA:15901]
Step 4 of 5: phosphopyruvate hydratase (EC 4.2.1.11). Genes: eno (D0T12_14245, A0A372GHP1)
  (2R)-2-phosphoglycerate = phosphoenolpyruvate + H2O [RHEA:10164]
Step 5 of 5: pyruvate kinase (EC 2.7.1.40). Genes: pyk (D0T12_09340, A0A372GKH0)
  pyruvate + ATP = phosphoenolpyruvate + ADP + H(+) [RHEA:18157]

Pathway: glycolysis (carbohydrate degradation) in Actinomadura spongiicola.
